EMBL GEMs Acidocella aminolytica 101 DSM 11237: genome-scale metabolic model of Acidocella aminolytica 101 DSM 11237
Built automatically with CarveMe from the RefSeq genome (Machado et al. 2018, PMID 30192979).

The model has 1649 reactions, 1215 metabolites and 819 genes. Metabolites by compartment: cytosol 841, periplasm 211, extracellular space 163.
The model file names no subsystems; reactions are grouped by the subsystem or pathway that their identifiers have in BiGG, VMH, KEGG or MetaCyc, so a group may be only a fragment of its pathway.

Subsystems (reactions, genes):
- Exchange and demand reactions: 165, 0
- Transport, Inner Membrane: 137, 69
- Cofactor and Prosthetic Group Biosynthesis: 127, 112
- Glycerophospholipid metabolism: 116, 18
- Cell Envelope Biosynthesis: 106, 44
- Transport, Outer Membrane Porin: 86, 6
- Alternate Carbon Metabolism: 77, 73
- Nucleotide Salvage Pathway: 60, 47
- Transport: 56, 65
- Membrane Lipid Metabolism: 55, 24
- Arginine and proline metabolism: 38, 40
- Inorganic Ion Transport and Metabolism: 36, 22
- Lipopolysaccharide Biosynthesis / Recycling: 34, 17
- Transport, extracellular: 28, 11
- Oxidative Phosphorylation: 28, 29
- Transport, Outer Membrane: 27, 9
- Murein Recycling: 26, 12
- Valine, leucine, and isoleucine metabolism: 19, 21
- Purine and Pyrimidine Biosynthesis: 19, 22
- Tyrosine, Tryptophan, and Phenylalanine Metabolism: 19, 26
- Glycolysis / Gluconeogenesis: 17, 20
- Aromatic Compounds Degradation, B Ketoadipate pathway: 16, 17
- Histidine metabolism: 15, 17
- Reactions with no subsystem: 14, 12
- Threonine and Lysine Metabolism: 14, 20
- PHAs Metabolism: 14, 1
- Cysteine Metabolism: 12, 19
- Murein Biosynthesis: 12, 8
- Amino acids and related molecules: 11, 8
- Pentose phosphate pathway: 11, 10
- Folate Metabolism: 11, 10
- Methionine Metabolism: 10, 12
- Nitrogen metabolism: 10, 8
- Glycine and Serine Metabolism: 10, 12
- Pyruvate metabolism: 9, 10
- Citric Acid Cycle: 9, 9
- Aromatic Compounds Degradation, Toluene Pathway: 7, 6
- Carbohydrates and related molecules: 7, 3
- Anaplerotic Reactions: 7, 8
- 4 hydroxyphenylacetate catabolism: 6, 2
- Lipids: 6, 5
- Vitamins and Cofactor Biosynthesis: 6, 4
- Alanine and Aspartate Metabolism: 6, 9
- Lysine metabolism: 6, 7
- Tyrosine metabolism: 5, 4
- Methylglyoxal Metabolism: 5, 7
- Aromatic Compound degradation: 5, 3
- Valine, leucine and isoleucine degradation: 5, 4
- Fatty acid activation: 5, 4
- Other Amino Acid Metabolism: 4, 6
- Phosphate and sulfur: 4, 1
- Central Metabolism: 4, 8
- Glutamate metabolism: 4, 7
- Glyoxylate and dicarboxylate metabolism: 4, 7
- Aromatic Acid Breakdown: 3, 3
- Fatty Acid Degradation: 3, 6
- Lysine biosynthesis: 3, 2
- Sulfur metabolism: 3, 2
- Membrane bioenergetics: 3, 1
- Pyrimidine metabolism: 3, 3
- Folate biosynthesis: 3, 3
- Glycine, serine, alanine, and threonine metabolism: 3, 2
- Nucleotide Metabolism: 2, 2
- Nucleotides: 2, 3
- TCA cycle: 2, 2
- Amino Acid Metabolism: 2, 4
- Glycerolipid metabolism: 2, 5
- Glycine, serine and threonine metabolism: 2, 3
- Butanoate metabolism: 2, 3
- Purine metabolism: 2, 0
- Riboflavin metabolism: 2, 2
- Energy Metabolism: 2, 1
- Photosynthesis: 2, 0
- Galactose metabolism: 2, 0
- Glyoxylate Metabolism: 2, 2
- Glutathione metabolism: 2, 2
- NAD Metabolism: 2, 1
- Biomass and maintenance functions: 2, 2
- Fatty Acid Metabolism: 2, 0
- Respiration: 2, 2
- Nucleotides and nucleic acids: 2, 5
- Benzoate degradation: 1, 2
- Urea cycle and metabolism of amino groups: 1, 1
- Transport of unknown mechanism: 1, 0
- Coenzymes and prosthetic groups: 1, 1
- Purine metabolism (De novo): 1, 2
- IMP Biosynthesis: 1, 2
- Stickland Reaction: 1, 1
- Redox Metabolism: 1, 3
- ARG transport: 1, 1
- Alternate Carbon and Nitrogen source, Amines and Polyamines Metabolism: 1, 1
- Cellulose Metabolism: 1, 0
- Secondary transporters: 1, 0
- Methane metabolism: 1, 6
- Glycolysis: 1, 0
- One carbon pool by folate: 1, 0
- Membrane Metabolism: 1, 0
- Putative Transporters: 1, 1
- Calvin cycle/Pentose phosphate pathway: 1, 1
- Citrate cycle (TCA cycle): 1, 1
- Fructose and mannose metabolism: 1, 1
- Polyprenyl Metabolism: 1, 1
- Inositol phosphate metabolism: 1, 1
- 1 2 Propanediol Catabolism: 1, 0
- Inositol Metabolism: 1, 1
- Propanoate metabolism: 1, 1
- Channel-type facilitator: 1, 1
- Other: 1, 0
- Nitrite metabolism: 1, 1
- Photorespiration/Glyoxylate Degredation: 1, 1
- Alternate Carbon source: 1, 0
- Glycogen and sucrose metabolism: 1, 1
- Oxidoreduction of electron transfer metabolites: 1, 1
- SUCC transport: 1, 1
- Cofactor and Prosthetic Group Metabolism: 1, 3
- ATP-driven transport: 1, 5
- Tryptophan metabolism: 1, 2
- UREA CYCLE: 1, 3

Biomass reaction Biomass reaction: 0.000215957 10-Formyltetrahydrofolate + 0.497466 L-Alanine + 0.000215957 S-Adenosyl-L-methionine + 0.286451 L-Arginine + 0.233442 L-Asparagine + 0.233442 L-Aspartate + 52.4155 ATP + 0.00504062 Calcium + 0.00504062 Chloride + 0.000557809 Coenzyme A + 9.68419e-05 Co2+ + 0.129292 CTP + 0.000686609 Cu2+ + 0.0886878 L-Cysteine + 0.0253397 DATP + 0.0261638 DCTP + 0.0261638 DGTP + 0.0253397 DTTP + 0.000215957 Flavin adenine dinucleotide oxidized + 0.00650293 Fe2+ + 0.00756142 Fe3+ + 0.254849 L-Glutamine + 0.254849 L-Glutamate + 0.59329 Glycine + 0.208303 GTP + 47.0666 H2O + 0.0917461 L-Histidine + 0.281354 L-Isoleucine + 0.189029 Potassium + 0.436303 L-Leucine + 0.332324 L-Lysine + 0.148832 L-Methionine + 0.00840103 Magnesium + 0.000215957 5,10-Methylenetetrahydrofolate + 0.000669178 Mn2+ + 9.68419e-05 Menaquinol 8 + 0.00177318 Nicotinamide adenine dinucleotide + 0.000432883 Nicotinamide adenine dinucleotide phosphate + 0.179414 L-Phenylalanine + 0.214074 L-Proline + 0.000215957 Pyridoxal 5'-phosphate + 0.000215957 Riboflavin + 0.208977 L-Serine + 0.004201 Sulfate + 0.000215957 5,6,7,8-Tetrahydrofolate + 0.000215957 Thiamine diphosphate + 0.245675 L-Threonine + 0.0550478 L-Tryptophan + 0.133541 L-Tyrosine + 0.0968419 Undecaprenyl-diphospho-N-acetylmuramoyl-(N-acetylglucosamine)-L-ala-D-glu-meso-2,6-diaminopimeloyl-D-ala-D-ala + 0.139553 UTP + 0.409798 L-Valine + 0.000330231 Zinc => 52.2462 ADP + 52.2462 H+ + 52.242 Phosphate + 0.749462 Diphosphate